# Huntington disease - Symphalangus syndactylus (siamang)
KEGG pathway ssyn05016
Organism: Symphalangus syndactylus (siamang) (Eukaryotes > Animals > Mammals > Primates)
Genes are placed on KEGG's reference pathway by orthology. The organism may not use every step.
Class: Human Diseases > Neurodegenerative disease

Huntington disease (HD) is an autosomal-dominant neurodegenerative disorder that primarily affects medium spiny striatal neurons (MSN). The symptoms are choreiform, involuntary movements, personality changes and dementia. HD is caused by a CAG repeat expansion in the IT15 gene, which results in a long stretch of polyglutamine (polyQ) close to the amino-terminus of the HD protein huntingtin (Htt). Mutant Htt (mHtt) has effects both in the cytoplasm and in the nucleus. Full-length huntingtin is cleaved by proteases in the cytoplasm, leading to the formation of cytoplasmic and neuritic aggregates. mHtt also alters vesicular transport and recycling, causes cytosolic and mitochondrial Ca2+  overload, triggers endoplasmic reticulum stress through proteasomal dysfunction, and impairs autophagy function, increasing neuronal death susceptibility. N-terminal fragments containing the polyQ strech translocate to the nucleus where they impair transcription and induce neuronal death.

[Interactions and regulation (reference wiring, genes placed by orthology)]
- HTT has lost its interaction with REST.
- The complex of REST + RCOR1 + SIN3A + HDAC1/HDAC2 represses expression of BDNF.
- HTT has lost its interaction with the complex of CLTA group (CLTA, CLTB, CLTCL1, CLTC) + AP2A1 group (AP2A1, AP2A2, AP2B1, AP2M1, AP2S1, 129475530 [AP2B1], 129485884 [AP2B1], 134737187 [AP2B1]) + HIP1 group (HIP1, 129489781 [HIP1], 129489842 [HIP1], 129489849 [HIP1]).
- HTT activates MAPK8/MAPK9/MAPK10.
- MAPK8/MAPK9/MAPK10 inhibits KIF5A group (KIF5A, KIF5C, KIF5B, KLC3, KLC2, KLC4, KLC1) by phosphorylation.
- HTT has lost its interaction with HIP1 group.
- The complex of HIP1 group + IFT57 + CASP8 activates CASP3.
- The complex of CREB1 group (CREB1, CREB3L3, CREB3L1, CREB3L2, CREB3, CREB3L4, CREB5) + HTT + TAF4B/TAF4 has lost its interaction with PPARGC1A.
- PPARGC1A has lost its interaction with TFAM, NRF1, SOD1, SOD2 and GPX7 group (GPX7, GPX8, GPX6, GPX5, GPX1, GPX3, GPX2).
- HTT inhibits STX1A.
- STX1A inhibits CACNA1B.
- The complex of HTT + TP53 induces expression of BAX and BBC3.
- L-Glutamate activates GRM5, GRIN1/GRIN2B and GRIA1 group (GRIA1, GRIA2, GRIA3, GRIA4).
- GRM5 activates GNAQ.
- GNAQ activates PLCB3 group (PLCB3, PLCB1, PLCB4, PLCB2).
- PLCB3 group activates D-myo-Inositol 1,4,5-trisphosphate.
- D-myo-Inositol 1,4,5-trisphosphate activates ITPR1.
- DLG4 activates GRIN1/GRIN2B.
- Calcium cation activates TGM2.
- HTT activates ITPR1.
- HTT inhibits SDHA group (SDHA, SDHB, SDHC, SDHD, 129464979 [SDHA], 134732860 [SDHA], 129462762 [SDHD], 129485040 [SDHD]) and UQCRFS1 group (UQCRFS1, CYTB, CYC1, UQCRC1, UQCRC2, UQCRH, UQCRQ, UQCR10, UQCR11, 129468005 [QCR6], 129486074 [QCR7], 129480316 [QCR8], 129476394 [QCR9], 129480563 [QCR10]).
- HTT indirectly inhibits KCNJ10.
- The complex of ERN1 + TRAF2 activates MAP3K5.
- MAP3K5 activates MAP2K7.
- MAP2K7 activates MAPK8/MAPK9/MAPK10 by phosphorylation.
- HTT activates MAP3K10.
- HTT inhibits the complex of PSMA6 group (PSMA6, PSMA2, PSMA4, PSMA8, PSMA7, PSMA5, PSMA1, PSMA3, PSMB6, PSMB7, PSMB3, PSMB2, PSMB5, PSMB1, PSMB4, 129475466 [PSMA2], 129474444 [PSMA4], 129476340 [PSMA1], 129488406 [PSMB3]) + PSMC2 group (PSMC2, PSMC1, PSMC4, PSMC6, PSMC3, PSMC5, PSMD2, PSMD1, PSMD3, PSMD9, PSMD12, PSMD11, PSMD6, PSMD7, PSMD13, PSMD4, PSMD14, PSMD8, ADRM1, 129486440 [PSMC6], 129458740 [PSMD2], 129482971 [PSMD4], 129479473 [SHFM1]).
- MAP3K10 activates MAP2K7 by phosphorylation.
- CYCS group (CYCS, 129457780 [CYC], 129464216 [CYC], 129473235 [CYC], 129476232 [CYC], 129479615 [CYC], 129484990 [CYC], 129487637 [CYC], 129488785 [CYC], 129492210 [CYC]) activates CASP9.
- CASP9 activates CASP3.
- APAF1 activates CASP9.
- MTOR inhibits the complex of ULK1/ULK2 + ATG13 + RB1CC1 + ATG101 by phosphorylation.
- AMBRA1 activates BECN2/BECN1 by phosphorylation.
- HTT inhibits BECN2/BECN1.
- ATG2A/ATG2B binds WIPI1/WIPI2.
- RB1CC1 activates the complex of BECN2/BECN1 + PIK3R4 + NRBF2 + PIK3C3 + ATG14 by phosphorylation.
- The complex of BECN2/BECN1 + PIK3R4 + NRBF2 + PIK3C3 + ATG14 activates 1-Phosphatidyl-1D-myo-inositol 3-phosphate.
- 1-Phosphatidyl-1D-myo-inositol 3-phosphate activates WIPI1/WIPI2.

[Genes]
- SDHA (129464751): succinate dehydrogenase (ubiquinone) flavoprotein subunit [K00234; EC 1.3.5.1]
- 129464979: succinate dehydrogenase (ubiquinone) flavoprotein subunit [K00234; EC 1.3.5.1]
- 134732860: succinate dehydrogenase (ubiquinone) flavoprotein subunit [K00234; EC 1.3.5.1]
- SDHB (129472527): succinate dehydrogenase (ubiquinone) iron-sulfur subunit [K00235; EC 1.3.5.1]
- SDHC (134734479): succinate dehydrogenase (ubiquinone) cytochrome b560 subunit [K00236]
- 129462762: succinate dehydrogenase (ubiquinone) membrane anchor subunit [K00237]
- SDHD (129479658): succinate dehydrogenase (ubiquinone) membrane anchor subunit [K00237]
- 129485040: succinate dehydrogenase (ubiquinone) membrane anchor subunit [K00237]
- UQCRFS1 (129459892): ubiquinol-cytochrome c reductase iron-sulfur subunit [K00411; EC 7.1.1.8]
- CYTB (9072801): ubiquinol-cytochrome c reductase cytochrome b subunit [K00412]
- CYC1 (129486926): ubiquinol-cytochrome c reductase cytochrome c1 subunit [K00413]
- UQCRC1 (129482370): ubiquinol-cytochrome c reductase core subunit 1 [K00414]
- UQCRC2 (129493207): ubiquinol-cytochrome c reductase core subunit 2 [K00415]
- 129468005: ubiquinol-cytochrome c reductase subunit 6 [K00416]
- UQCRH (129469150): ubiquinol-cytochrome c reductase subunit 6 [K00416]
- 129486074: cytochrome b-c1 complex subunit 7-like [K00417]
- 129480316: ubiquinol-cytochrome c reductase subunit 8 [K00418]
- UQCRQ (129493375): ubiquinol-cytochrome c reductase subunit 8 [K00418]
- UQCR10 (129467880): ubiquinol-cytochrome c reductase subunit 9 [K00419]
- 129476394: ubiquinol-cytochrome c reductase subunit 9 [K00419]
- UQCR11 (129465977): ubiquinol-cytochrome c reductase subunit 10 [K00420]
- 129480563: ubiquinol-cytochrome c reductase subunit 10 [K00420]
- GPX7 (129458889): glutathione peroxidase [K00432; EC 1.11.1.9]
- GPX8 (129468109): glutathione peroxidase [K00432; EC 1.11.1.9]
- GPX6 (129473432): glutathione peroxidase [K00432; EC 1.11.1.9]
- GPX5 (129473433): glutathione peroxidase [K00432; EC 1.11.1.9]
- GPX1 (129482012): glutathione peroxidase [K00432; EC 1.11.1.9]
- GPX3 (129486148): glutathione peroxidase [K00432; EC 1.11.1.9]
- GPX2 (129487764): glutathione peroxidase [K00432; EC 1.11.1.9]
- PIK3C3 (129458100): (RefSeq) phosphatidylinositol 3-kinase catalytic subunit type 3 isoform X4 [K00914; EC 2.7.1.137]
- APAF1 (129460587): apoptotic protease-activating factor [K02084]
- ATP8 (9072793): F-type H+-transporting ATPase subunit 8 [K02125]
- 129471374: F-type H+-transporting ATPase subunit a [K02126]
- ATP6 (9072791): F-type H+-transporting ATPase subunit a [K02126]
- ATP5PB (134734147): F-type H+-transporting ATPase subunit b [K02127]
- 129458530: F-type H+-transporting ATPase subunit c [K02128]
- 129463904: F-type H+-transporting ATPase subunit c [K02128]
- ATP5MC2 (129466130): F-type H+-transporting ATPase subunit c [K02128]
- ATP5MC1 (129470572): F-type H+-transporting ATPase subunit c [K02128]
- 129475638: F-type H+-transporting ATPase subunit c [K02128]
- ATP5MC3 (129488075): F-type H+-transporting ATPase subunit c [K02128]
- 129489488: F-type H+-transporting ATPase subunit c [K02128]
- ATP5PF (129482870): F-type H+-transporting ATPase subunit 6 [K02131]
- ATP5F1A (129457901): F-type H+-transporting ATPase subunit alpha [K02132]
- ATP5F1B (129465163): F-type H+-transporting ATPase subunit beta [K02133; EC 7.1.2.2]
- ATP5F1D (129465708): F-type H+-transporting ATPase subunit delta [K02134]
- 134732569: F-type H+-transporting ATPase subunit epsilon [K02135]
- ATP5F1E (134735885): F-type H+-transporting ATPase subunit epsilon [K02135]
- ATP5F1C (129491865): F-type H+-transporting ATPase subunit gamma [K02136]
- ATP5PO (129482950): F-type H+-transporting ATPase subunit O [K02137]
- ATP5PD (129461806): F-type H+-transporting ATPase subunit d [K02138]
- BAX (129459988): apoptosis regulator BAX [K02159]
- CASP3 (129481304): caspase 3 [K02187; EC 3.4.22.56]
- COX1 (9072796): cytochrome c oxidase subunit 1 [K02256; EC 7.1.1.9]
- COX3 (9072790): cytochrome c oxidase subunit 3 [K02262]
- COX4I2 (129474719): cytochrome c oxidase subunit 4 [K02263]
- 129488188: cytochrome c oxidase subunit 4 [K02263]
- COX4I1 (129493518): cytochrome c oxidase subunit 4 [K02263]
- COX5A (129482243): cytochrome c oxidase subunit 5a [K02264]
- 129486158: cytochrome c oxidase subunit 5a [K02264]
- 129488742: cytochrome c oxidase subunit 5a [K02264]
- 134734605: cytochrome c oxidase subunit 5a [K02264]
- COX5B (129462142): cytochrome c oxidase subunit 5b [K02265]
- 129492190: cytochrome c oxidase subunit 5b [K02265]
- 134733490: cytochrome c oxidase subunit 5b [K02265]
- COX6A1 (129460148): cytochrome c oxidase subunit 6a [K02266]
- COX6A2 (129493176): cytochrome c oxidase subunit 6a [K02266]
- COX6B2 (129460027): cytochrome c oxidase subunit 6b [K02267]
- COX6B1 (129461159): cytochrome c oxidase subunit 6b [K02267]
- 129463189: cytochrome c oxidase subunit 6c [K02268]
- COX6C (129486659): cytochrome c oxidase subunit 6c [K02268]
- COX7A1 (129460995): cytochrome c oxidase subunit 7a [K02270]
- COX7A2L (129462721): cytochrome c oxidase subunit 7a [K02270]
- COX7A2 (129469408): cytochrome c oxidase subunit 7a [K02270]
- 129491698: cytochrome c oxidase subunit 7a [K02270]
- 129463206: cytochrome c oxidase subunit 7b [K02271]
- COX7B2 (129464467): cytochrome c oxidase subunit 7b [K02271]
- 129467246: cytochrome c oxidase subunit 7b [K02271]
- 129468796: cytochrome c oxidase subunit 7b [K02271]
- 129474679: cytochrome c oxidase subunit 7b [K02271]
- COX7B (129476008): cytochrome c oxidase subunit 7b [K02271]
- 129490577: cytochrome c oxidase subunit 7b [K02271]
- 129458753: cytochrome c oxidase subunit 7c [K02272]
- 129463131: cytochrome c oxidase subunit 7c [K02272]
- 129464205: cytochrome c oxidase subunit 7c [K02272]
- 129464971: cytochrome c oxidase subunit 7c [K02272]
- 129491029: cytochrome c oxidase subunit 7c [K02272]
- COX7C (129493285): cytochrome c oxidase subunit 7c [K02272]
- 129459575: cytochrome c oxidase subunit 8 [K02273]
- COX8A (129459646): cytochrome c oxidase subunit 8 [K02273]
- COX8C (129487508): cytochrome c oxidase subunit 8 [K02273]
- 129476340: 20S proteasome subunit alpha 6 [K02725; EC 3.4.25.1]
- PSMA1 (129484386): 20S proteasome subunit alpha 6 [K02725; EC 3.4.25.1]
- 129475466: 20S proteasome subunit alpha 2 [K02726; EC 3.4.25.1]
- PSMA2 (129489989): 20S proteasome subunit alpha 2 [K02726; EC 3.4.25.1]
- PSMA3 (129487834): 20S proteasome subunit alpha 7 [K02727; EC 3.4.25.1]
- 129474444: 20S proteasome subunit alpha 3 [K02728; EC 3.4.25.1]
- PSMA4 (129482188): 20S proteasome subunit alpha 3 [K02728; EC 3.4.25.1]
- PSMA5 (134733788): 20S proteasome subunit alpha 5 [K02729; EC 3.4.25.1]
- PSMA6 (129489217): 20S proteasome subunit alpha 1 [K02730; EC 3.4.25.1]
- PSMA8 (129459211): (RefSeq) proteasome subunit alpha-type 8 isoform X1 [K02731; EC 3.4.25.1]
- PSMA7 (129474122): (RefSeq) proteasome subunit alpha type-7 isoform X1 [K02731; EC 3.4.25.1]
- PSMB1 (129477341): 20S proteasome subunit beta 6 [K02732; EC 3.4.25.1]
- PSMB2 (129468855): 20S proteasome subunit beta 4 [K02734; EC 3.4.25.1]
- PSMB3 (129470345): 20S proteasome subunit beta 3 [K02735; EC 3.4.25.1]
- 129488406: 20S proteasome subunit beta 3 [K02735; EC 3.4.25.1]
- PSMB4 (134734316): 20S proteasome subunit beta 7 [K02736; EC 3.4.25.1]
- PSMB5 (129489359): 20S proteasome subunit beta 5 [K02737; EC 3.4.25.1]
- PSMB6 (129470277): 20S proteasome subunit beta 1 [K02738; EC 3.4.25.1]
- PSMB7 (129478902): 20S proteasome subunit beta 2 [K02739; EC 3.4.25.1]
- POLR2A (129470362): DNA-directed RNA polymerase II subunit RPB1 [K03006; EC 2.7.7.6]
- POLR2L (129471490): DNA-directed RNA polymerases I, II, and III subunit RPABC5 [K03007]
- 129473148: DNA-directed RNA polymerases I, II, and III subunit RPABC5 [K03007]
- POLR2J (129489716): DNA-directed RNA polymerase II subunit RPB11 [K03008]
- 129458841: DNA-directed RNA polymerases I, II, and III subunit RPABC4 [K03009]
- 129463567: DNA-directed RNA polymerases I, II, and III subunit RPABC4 [K03009]
- POLR2K (129486660): DNA-directed RNA polymerases I, II, and III subunit RPABC4 [K03009]
- 129491921: DNA-directed RNA polymerases I, II, and III subunit RPABC4 [K03009]
- POLR2B (129490986): DNA-directed RNA polymerase II subunit RPB2 [K03010; EC 2.7.7.6]
- POLR2C (129457739): DNA-directed RNA polymerase II subunit RPB3 [K03011]
- POLR2D (129472088): DNA-directed RNA polymerase II subunit RPB4 [K03012]
- POLR2E (129465552): DNA-directed RNA polymerases I, II, and III subunit RPABC1 [K03013]
- POLR2F (129467361): DNA-directed RNA polymerases I, II, and III subunit RPABC2 [K03014]
- POLR2G (129489734): DNA-directed RNA polymerase II subunit RPB7 [K03015]
- POLR2H (134733150): DNA-directed RNA polymerases I, II, and III subunit RPABC3 [K03016]
- POLR2I (129460999): DNA-directed RNA polymerase II subunit RPB9 [K03017]
- 129458740: 26S proteasome regulatory subunit N1 [K03028]
- PSMD2 (134733139): 26S proteasome regulatory subunit N1 [K03028]
- 129482971: 26S proteasome regulatory subunit N10 [K03029]
- PSMD4 (134734310): 26S proteasome regulatory subunit N10 [K03029]
- PSMD14 (129489433): 26S proteasome regulatory subunit N11 [K03030]
- PSMD8 (129466928): 26S proteasome regulatory subunit N12 [K03031]
- PSMD1 (129488562): 26S proteasome regulatory subunit N2 [K03032]
- PSMD3 (129469861): 26S proteasome regulatory subunit N3 [K03033]
- PSMD12 (129462585): 26S proteasome regulatory subunit N5 [K03035]
- PSMD11 (129470456): 26S proteasome regulatory subunit N6 [K03036]
- PSMD6 (129471440): 26S proteasome regulatory subunit N7 [K03037]
- PSMD7 (129492567): 26S proteasome regulatory subunit N8 [K03038]
- PSMD13 (129471258): 26S proteasome regulatory subunit N9 [K03039]
- PSMC2 (129484846): 26S proteasome regulatory subunit T1 [K03061]
- PSMC1 (129487548): 26S proteasome regulatory subunit T2 [K03062]
- PSMC4 (129466396): 26S proteasome regulatory subunit T3 [K03063]
- 129486440: 26S proteasome regulatory subunit T4 [K03064]
- PSMC6 (129487879): 26S proteasome regulatory subunit T4 [K03064]
- PSMC3 (129484138): 26S proteasome regulatory subunit T5 [K03065]
- PSMC5 (129470635): 26S proteasome regulatory subunit T6 [K03066]
- TBPL1 (129473737): transcription initiation factor TFIID TATA-box-binding protein [K03120]
- TBP (129477305): transcription initiation factor TFIID TATA-box-binding protein [K03120]
- TBPL2 (129487854): transcription initiation factor TFIID TATA-box-binding protein [K03120]
- TAF4B (129459175): transcription initiation factor TFIID subunit 4 [K03129]
- TAF4 (129474329): transcription initiation factor TFIID subunit 4 [K03129]
- TRAF2 (129478662): TNF receptor-associated factor 2 [K03173; EC 2.3.2.27]
- ND1 (9072789): NADH-ubiquinone oxidoreductase chain 1 [K03878; EC 7.1.1.2]
- ND2 (9072795): NADH-ubiquinone oxidoreductase chain 2 [K03879; EC 7.1.1.2]
- ND3 (9072794): NADH-ubiquinone oxidoreductase chain 3 [K03880; EC 7.1.1.2]
- ND4 (9072799): NADH-ubiquinone oxidoreductase chain 4 [K03881; EC 7.1.1.2]
- ND4L (9072797): NADH-ubiquinone oxidoreductase chain 4L [K03882; EC 7.1.1.2]
- ND5 (9072798): NADH-ubiquinone oxidoreductase chain 5 [K03883; EC 7.1.1.2]
- ND6 (9072800): NADH-ubiquinone oxidoreductase chain 6 [K03884; EC 7.1.1.2]
- NDUFS1 (129488325): NADH dehydrogenase (ubiquinone) Fe-S protein 1 [K03934; EC 7.1.1.2]
- NDUFS2 (134734461): NADH dehydrogenase (ubiquinone) Fe-S protein 2 [K03935; EC 7.1.1.2]
- NDUFS3 (129484144): NADH dehydrogenase (ubiquinone) Fe-S protein 3 [K03936; EC 7.1.1.2]
- NDUFS4 (129467291): NADH dehydrogenase (ubiquinone) Fe-S protein 4 [K03937]
- NDUFS5 (129469058): NADH dehydrogenase (ubiquinone) Fe-S protein 5 [K03938]
- NDUFS6 (129464509): NADH dehydrogenase (ubiquinone) Fe-S protein 6 [K03939]
- NDUFS7 (129465763): NADH dehydrogenase (ubiquinone) Fe-S protein 7 [K03940; EC 7.1.1.2]
- NDUFS8 (129478714): NADH dehydrogenase (ubiquinone) Fe-S protein 8 [K03941; EC 7.1.1.2]
- NDUFV1 (129478606): NADH dehydrogenase (ubiquinone) flavoprotein 1 [K03942; EC 7.1.1.2]
- NDUFV2 (129460486): NADH dehydrogenase (ubiquinone) flavoprotein 2 [K03943; EC 7.1.1.2]
- NDUFV3 (129483035): NADH dehydrogenase (ubiquinone) flavoprotein 3 [K03944]
- NDUFA1 (129475567): NADH dehydrogenase (ubiquinone) 1 alpha subcomplex subunit 1 [K03945]
- 129475584: NADH dehydrogenase (ubiquinone) 1 alpha subcomplex subunit 2 [K03946]
- NDUFA2 (129486290): NADH dehydrogenase (ubiquinone) 1 alpha subcomplex subunit 2 [K03946]
- NDUFA3 (129460755): NADH dehydrogenase (ubiquinone) 1 alpha subcomplex subunit 3 [K03947]
- 129492593: NADH dehydrogenase (ubiquinone) 1 alpha subcomplex subunit 3 [K03947]
- COXFA4L2 (129466041): NADH dehydrogenase (ubiquinone) 1 alpha subcomplex subunit 4 [K03948]
- 129478480: NADH dehydrogenase (ubiquinone) 1 alpha subcomplex subunit 4 [K03948]
- COXFA4 (129479456): NADH dehydrogenase (ubiquinone) 1 alpha subcomplex subunit 4 [K03948]
- 129490163: NADH dehydrogenase (ubiquinone) 1 alpha subcomplex subunit 4 [K03948]
- 134734643: NADH dehydrogenase (ubiquinone) 1 alpha subcomplex subunit 4 [K03948]
- 134734817: NADH dehydrogenase (ubiquinone) 1 alpha subcomplex subunit 4 [K03948]
- 129457809: NADH dehydrogenase (ubiquinone) 1 alpha subcomplex subunit 5 [K03949]
- 129462140: NADH dehydrogenase (ubiquinone) 1 alpha subcomplex subunit 5 [K03949]
- 129471400: NADH dehydrogenase (ubiquinone) 1 alpha subcomplex subunit 5 [K03949]
- NDUFA5 (129484955): NADH dehydrogenase (ubiquinone) 1 alpha subcomplex subunit 5 [K03949]
- 129490354: NADH dehydrogenase (ubiquinone) 1 alpha subcomplex subunit 5 [K03949]
- NDUFA6 (129468062): NADH dehydrogenase (ubiquinone) 1 alpha subcomplex subunit 6 [K03950]
- NDUFA7 (129460018): NADH dehydrogenase (ubiquinone) 1 alpha subcomplex subunit 7 [K03951]
- NDUFA8 (129478934): NADH dehydrogenase (ubiquinone) 1 alpha subcomplex subunit 8 [K03952]
- NDUFA9 (129483509): NADH dehydrogenase (ubiquinone) 1 alpha subcomplex subunit 9 [K03953]
- NDUFA10 (129488657): NADH dehydrogenase (ubiquinone) 1 alpha subcomplex subunit 10 [K03954]
- NDUFAB1 (129457522): NADH dehydrogenase (ubiquinone) 1 alpha/beta subcomplex 1, acyl-carrier protein [K03955]
- NDUFA11 (129466463): NADH dehydrogenase (ubiquinone) 1 alpha subcomplex subunit 11 [K03956]
- 129482644: NADH dehydrogenase (ubiquinone) 1 beta subcomplex subunit 1 [K03957]
- NDUFB1 (129487524): NADH dehydrogenase (ubiquinone) 1 beta subcomplex subunit 1 [K03957]
- NDUFB2 (129485089): NADH dehydrogenase (ubiquinone) 1 beta subcomplex subunit 2 [K03958]
- 129487454: NADH dehydrogenase (ubiquinone) 1 beta subcomplex subunit 3 [K03959]
- NDUFB3 (129488265): NADH dehydrogenase (ubiquinone) 1 beta subcomplex subunit 3 [K03959]
- NDUFB4 (129470996): NADH dehydrogenase (ubiquinone) 1 beta subcomplex subunit 4 [K03960]
- 129475229: NADH dehydrogenase (ubiquinone) 1 beta subcomplex subunit 4 [K03960]
- 129481075: NADH dehydrogenase (ubiquinone) 1 beta subcomplex subunit 4 [K03960]
- 134735490: NADH dehydrogenase (ubiquinone) 1 beta subcomplex subunit 4 [K03960]
- 129476342: NADH dehydrogenase (ubiquinone) 1 beta subcomplex subunit 5 [K03961]
- NDUFB5 (134733124): NADH dehydrogenase (ubiquinone) 1 beta subcomplex subunit 5 [K03961]
- 129470411: NADH dehydrogenase (ubiquinone) 1 beta subcomplex subunit 6 [K03962]
- NDUFB6 (129490295): NADH dehydrogenase (ubiquinone) 1 beta subcomplex subunit 6 [K03962]
- NDUFB7 (129459189): NADH dehydrogenase (ubiquinone) 1 beta subcomplex subunit 7 [K03963]
- NDUFB8 (129467474): NADH dehydrogenase (ubiquinone) 1 beta subcomplex subunit 8 [K03964]
- NDUFB9 (129486795): NADH dehydrogenase (ubiquinone) 1 beta subcomplex subunit 9 [K03965]
- 129459945: NADH dehydrogenase (ubiquinone) 1 beta subcomplex subunit 10 [K03966]
- NDUFB10 (129462157): NADH dehydrogenase (ubiquinone) 1 beta subcomplex subunit 10 [K03966]
- NDUFC1 (129481069): NADH dehydrogenase (ubiquinone) 1 subunit C1 [K03967]
- NDUFC2 (129484669): NADH dehydrogenase (ubiquinone) 1 subunit C2 [K03968]
- BDNF (129484302): brain-derived neurotrophic factor [K04355]
- CASP8 (129488275): caspase 8 [K04398; EC 3.4.22.61]
- CASP9 (129472509): caspase 9 [K04399; EC 3.4.22.62]
- MAP3K10 (129466468): mitogen-activated protein kinase kinase kinase 10 [K04418; EC 2.7.11.25]
- MAP3K5 (129473996): mitogen-activated protein kinase kinase kinase 5 [K04426; EC 2.7.11.25]
- MAP2K7 (129459372): mitogen-activated protein kinase kinase 7 [K04431; EC 2.7.12.2]
- MAPK8 (129480890): mitogen-activated protein kinase 8/9/10 (c-Jun N-terminal kinase) [K04440; EC 2.7.11.24]
- MAPK9 (129485903): mitogen-activated protein kinase 8/9/10 (c-Jun N-terminal kinase) [K04440; EC 2.7.11.24]
- MAPK10 (129492160): mitogen-activated protein kinase 8/9/10 (c-Jun N-terminal kinase) [K04440; EC 2.7.11.24]
- TP53 (129469721): tumor protein p53 [K04451]
- CREBBP (129462673): E1A/CREB-binding protein [K04498; EC 2.3.1.48]
- EP300 (129467881): E1A/CREB-binding protein [K04498; EC 2.3.1.48]
- HTT (129464398): (RefSeq) huntingtin [K04533]
- HIP1 (129489733): (RefSeq) huntingtin-interacting protein 1 isoform X2 [K04559]
- 129489781: huntingtin-interacting protein 1-like isoform X1 [K04559]
- 129489842: huntingtin-interacting protein 1-like isoform X1 [K04559]
- 129489849: huntingtin-interacting protein 1-like [K04559]
- STX1A (129489790): (RefSeq) syntaxin-1A isoform X1 [K04560]
- SOD2 (129476079): superoxide dismutase, Fe-Mn family [K04564; EC 1.15.1.1]
- SOD1 (129482918): superoxide dismutase, Cu-Zn family [K04565; EC 1.15.1.1]
- GRM5 (129484718): metabotropic glutamate receptor 5 [K04604]
- GNAQ (129479294): guanine nucleotide-binding protein G(q) subunit alpha [K04634]
- IFT57 (129470991): intraflagellar transport protein 57 [K04638]
- CLTA (129490170): (RefSeq) clathrin light chain A isoform X1 [K04644]
- CLTB (129485954): (RefSeq) clathrin light chain B isoform X1 [K04645]
- CLTCL1 (129468257): (RefSeq) clathrin heavy chain 2 isoform X1 [K04646]
- CLTC (129470251): (RefSeq) clathrin heavy chain 1 isoform X1 [K04646]
- HAP1 (129469458): (RefSeq) LOW QUALITY PROTEIN: huntingtin-associated protein 1 [K04647]
- DCTN1 (129461817): (RefSeq) dynactin subunit 1 isoform X1 [K04648]
- SP1 (129466125): transcription factor Sp1 [K04684]
- CACNA1B (129478603): voltage-dependent calcium channel N type alpha-1B [K04849]
- ITPR1 (129471345): inositol 1,4,5-triphosphate receptor type 1 [K04958]
- KCNJ10 (134733968): potassium inwardly-rectifying channel subfamily J member 10 [K05003]
- GRIA1 (129486127): glutamate receptor 1 [K05197]
- GRIA2 (129481173): glutamate receptor 2 [K05198]
- GRIA3 (129476451): glutamate receptor 3 [K05199]
- GRIA4 (129479587): glutamate receptor 4 [K05200]
- GRIN1 (129478636): glutamate receptor ionotropic, NMDA 1 [K05208]
- GRIN2B (129483325): glutamate receptor ionotropic, NMDA 2B [K05210]
- SLC1A2 (129484242): solute carrier family 1 (glial high affinity glutamate transporter), member 2 [K05613]
- SLC1A3 (129464403): solute carrier family 1 (glial high affinity glutamate transporter), member 3 [K05614]
- TGM2 (129474489): transglutaminase 2 [K05625; EC 2.3.2.13]
- PLCB3 (129460108): (RefSeq) 1-phosphatidylinositol 4,5-bisphosphate phosphodiesterase beta-3 isoform X1 [K05858; EC 3.1.4.11]
- PLCB1 (129474256): (RefSeq) 1-phosphatidylinositol 4,5-bisphosphate phosphodiesterase beta-1 isoform X1 [K05858; EC 3.1.4.11]
- PLCB4 (129474865): (RefSeq) 1-phosphatidylinositol 4,5-bisphosphate phosphodiesterase beta-4 isoform X1 [K05858; EC 3.1.4.11]
- PLCB2 (129482631): (RefSeq) 1-phosphatidylinositol 4,5-bisphosphate phosphodiesterase beta-2 isoform X1 [K05858; EC 3.1.4.11]
- VDAC1 (129457841): voltage-dependent anion channel protein 1 [K05862]
- 129476183: voltage-dependent anion channel protein 1 [K05862]
- SLC25A5 (129475678): solute carrier family 25 (mitochondrial adenine nucleotide translocator), member 4/5/6/31 [K05863]
- SLC25A6 (129475922): solute carrier family 25 (mitochondrial adenine nucleotide translocator), member 4/5/6/31 [K05863]
- SLC25A31 (129481051): solute carrier family 25 (mitochondrial adenine nucleotide translocator), member 4/5/6/31 [K05863]
- SLC25A4 (129481323): solute carrier family 25 (mitochondrial adenine nucleotide translocator), member 4/5/6/31 [K05863]
- CREB1 (129488339): cyclic AMP-responsive element-binding protein 1 [K05870]
- HDAC1 (129469201): histone deacetylase 1/2 [K06067; EC 3.5.1.98]
- HDAC2 (129472335): histone deacetylase 1/2 [K06067; EC 3.5.1.98]
- ADRM1 (129474297): 26S proteasome regulatory subunit N13 [K06691]
- PSMD9 (129459787): 26S proteasome regulatory subunit N4 [K06693]
- PPARGC1A (129464766): alpha peroxisome proliferator-activated receptor gamma coactivator 1-alpha [K07202]
- MTOR (129472588): (RefSeq) serine\/threonine-protein kinase mTOR isoform X1 [K07203; EC 2.7.11.1]
- 129463914: tubulin alpha [K07374]
- TUBA8 (129467795): tubulin alpha [K07374]
- 129471894: tubulin alpha [K07374]
- 129484758: tubulin alpha [K07374]
- TUBA4A (129488464): tubulin alpha [K07374]
- TUBA1C (129491113): tubulin alpha [K07374]
- TUBA1B (129491115): tubulin alpha [K07374]
- 129491118: tubulin alpha [K07374]
- TUBAL3 (129491682): tubulin alpha [K07374]
- 129458822: tubulin beta [K07375]
- TUBB4A (129459221): tubulin beta [K07375]
- TUBB6 (129460693): tubulin beta [K07375]
- TUBB8B (129461976): tubulin beta [K07375]
- TUBB8 (129469516): tubulin beta [K07375]
- TUBB (129472918): tubulin beta [K07375]
- 129473180: tubulin beta [K07375]
- 129473297: tubulin beta [K07375]
- 129473756: tubulin beta [K07375]
- TUBB2A (129473777): tubulin beta [K07375]
- TUBB1 (129474124): tubulin beta [K07375]
- 129478605: tubulin beta [K07375]
- TUBB4B (129478630): tubulin beta [K07375]
- 129480084: tubulin beta [K07375]
- 129480284: tubulin beta [K07375]
- 129480638: tubulin beta [K07375]
- 129484129: tubulin beta [K07375]
- 129488039: tubulin beta [K07375]
- 129488692: tubulin beta [K07375]
- 134733216: tubulin beta [K07375]
- 134735290: tubulin beta [K07375]
- ULK2 (129462818): (RefSeq) serine\/threonine-protein kinase ULK2 isoform X4 [K08269; EC 2.7.11.1]
- ATG13 (129484168): (RefSeq) autophagy-related protein 13 isoform X1 [K08331]
- PIK3R4 (129491320): (RefSeq) phosphoinositide 3-kinase regulatory subunit 4 [K08333; EC 2.7.11.1]
- BECN2 (129458346): (RefSeq) beclin-2 [K08334]
- BECN1 (129469382): (RefSeq) beclin-1 isoform X1 [K08334]
- PPARG (129471106): peroxisome proliferator-activated receptor gamma [K08530]
- 129457780: cytochrome c [K08738]
- 129464216: cytochrome c [K08738]
- 129473235: cytochrome c [K08738]
- 129476232: cytochrome c [K08738]
- 129479615: cytochrome c [K08738]
- 129484990: cytochrome c [K08738]
- 129487637: cytochrome c [K08738]
- 129488785: cytochrome c [K08738]
- CYCS (129490137): cytochrome c [K08738]
- 129492210: cytochrome c [K08738]
- UCP1 (129481084): solute carrier family 25 (mitochondrial uncoupling protein), member 7 [K08769]
- ERN1 (129469369): serine/threonine-protein kinase/endoribonuclease IRE1 [K08852; EC 2.7.11.1, 3.1.26.-]
- CREB5 (129490105): cyclic AMP-responsive element-binding protein 5 [K09047]
- CREB3L3 (129465340): cyclic AMP-responsive element-binding protein 3 [K09048]
- CREB3L1 (129483878): cyclic AMP-responsive element-binding protein 3 [K09048]
- CREB3L2 (129485054): cyclic AMP-responsive element-binding protein 3 [K09048]
- CREB3 (129490185): cyclic AMP-responsive element-binding protein 3 [K09048]
- CREB3L4 (134734346): cyclic AMP-responsive element-binding protein 3 [K09048]
- REST (129490990): RE1-silencing transcription factor [K09222]
- PPIF (129480961): peptidyl-prolyl isomerase F (cyclophilin D) [K09565; EC 5.2.1.8]
- BBC3 (129461196): Bcl-2-binding component 3 [K10132]
- KIF5A (129465816): (RefSeq) kinesin heavy chain isoform X2 [K10396; EC 5.6.1.3]
- KIF5C (129472718): (RefSeq) kinesin heavy chain [K10396; EC 5.6.1.3]
- KIF5B (129480787): (RefSeq) kinesin-1 heavy chain [K10396; EC 5.6.1.3]
- KLC3 (129466986): kinesin light chain [K10407]
- KLC2 (129472665): kinesin light chain [K10407]
- KLC4 (129473022): kinesin light chain [K10407]
- KLC1 (129487400): kinesin light chain [K10407]
- DNAH3 (129457677): dynein axonemal heavy chain [K10408]
- DNAH10 (129460314): dynein axonemal heavy chain [K10408]
- DNAH17 (129461709): dynein axonemal heavy chain [K10408]
- DNAH6 (129463110): dynein axonemal heavy chain [K10408]
- DNAH5 (129464691): dynein axonemal heavy chain [K10408]
- DNAH2 (129469917): dynein axonemal heavy chain [K10408]
- DNAH9 (129470322): dynein axonemal heavy chain [K10408]
- DNAH8 (129473077): dynein axonemal heavy chain [K10408]
- DNAH11 (129479412): dynein axonemal heavy chain [K10408]
- DNAH12 (129479674): dynein axonemal heavy chain [K10408]
- DNAH1 (129480659): dynein axonemal heavy chain [K10408]
- DNAH7 (129488209): dynein axonemal heavy chain [K10408]
- DNAI1 (129490222): dynein axonemal intermediate chain 1 [K10409]
- DNAL1 (129487687): dynein axonemal light chain 1 [K10411]
- DNAL4 (129468133): dynein axonemal light chain 4 [K10412]
- DCTN2 (129466069): dynactin 2 [K10424]
- DCTN3 (129490243): dynactin 3 [K10425]
- DCTN4 (129486152): dynactin 4 [K10426]
- DCTN5 (129457521): dynactin 5 [K10427]
- 129470526: dynactin 6 [K10428]
- DCTN6 (129491466): dynactin 6 [K10428]
- 129479473: 26S proteasome complex subunit SEM1 isoform X1 [K10881]
- DNAI2 (129461607): dynein axonemal intermediate chain 2 [K11143]
- NDUFB11 (129475055): NADH dehydrogenase (ubiquinone) 1 beta subcomplex subunit 11 [K11351]
- NDUFA13 (129459159): NADH dehydrogenase (ubiquinone) 1 alpha subcomplex subunit 13 [K11353]
- SIN3A (129482226): paired amphipathic helix protein Sin3a [K11644]
- AP2A1 (129459612): (RefSeq) AP-2 complex subunit alpha-1 isoform X1 [K11824]
- AP2A2 (129471460): (RefSeq) AP-2 complex subunit alpha-2 isoform X1 [K11824]
- AP2B1 (129470729): (RefSeq) AP-2 complex subunit beta isoform X1 [K11825]
- 129475530: LOW QUALITY PROTEIN: AP-2 complex subunit beta-like [K11825]
- 129485884: LOW QUALITY PROTEIN: AP-2 complex subunit beta-like [K11825]
- 134737187: LOW QUALITY PROTEIN: AP-2 complex subunit beta-like [K11825]
- AP2M1 (134733147): (RefSeq) AP-2 complex subunit mu isoform X1 [K11826]
- AP2S1 (129460004): (RefSeq) AP-2 complex subunit sigma isoform X1 [K11827]
- DLG4 (129470621): (RefSeq) disks large homolog 4 isoform X1 [K11828]
- RCOR1 (129487418): REST corepressor 1 [K11829]
- TFAM (129480511): transcription factor A, mitochondrial [K11830]
- NRF1 (129484997): nuclear respiratory factor 1 [K11831]
- VDAC2 (129480988): voltage-dependent anion channel protein 2 [K15040]
- 129487453: voltage-dependent anion channel protein 3 [K15041]
- VDAC3 (129491558): voltage-dependent anion channel protein 3 [K15041]
- ACTR1B (129462138): centractin [K16575]
- ACTR1A (129466720): centractin [K16575]
- ACTR10 (129487833): actin-related protein 10 [K16576]
- RB1CC1 (129486470): (RefSeq) RB1-inducible coiled-coil protein 1 isoform X1 [K17589]
- ATG14 (129487853): (RefSeq) beclin 1-associated autophagy-related key regulator [K17889]
- ATG2A (129465325): (RefSeq) autophagy-related protein 2 homolog A isoform X1 [K17906]
- ATG2B (129487470): (RefSeq) autophagy-related protein 2 homolog B isoform X1 [K17906]
- WIPI1 (129463232): (RefSeq) WD repeat domain phosphoinositide-interacting protein 1 [K17908]
- WIPI2 (129489518): (RefSeq) WD repeat domain phosphoinositide-interacting protein 2 isoform X1 [K17908]
- AMBRA1 (129484165): (RefSeq) activating molecule in BECN1-regulated autophagy protein 1 isoform X1 [K17985]
- ATG101 (129491045): (RefSeq) autophagy-related protein 101 [K19730]
- NRBF2 (129480546): (RefSeq) nuclear receptor-binding factor 2 isoform X1 [K21246]
- ULK1 (129459707): (RefSeq) serine\/threonine-protein kinase ULK1 isoform X1 [K21357; EC 2.7.11.1]
